UDP-alpha-D-glucuronate biosynthesis in Sphingomonas lutea

Class: Nucleotide-sugar biosynthesis. Proteins placed by automatic annotation (unreviewed entries).

Sub-pathway: UDP-alpha-D-glucuronate from UDP-alpha-D-glucose
Step 1 of 1: UDP-glucose 6-dehydrogenase (EC 1.1.1.22). Genes: H9L13_09890 (A0A7G9SGH6)
  UDP-alpha-D-glucose + 2 NAD(+) + H2O = UDP-alpha-D-glucuronate + 2 NADH + 3 H(+) [RHEA:23596]
